Peptidoglycan biosynthesis in Candidatus Erwinia haradaeae

Class: Cell wall biogenesis. Proteins placed by automatic annotation (unreviewed entries).

Member: D-alanine--D-alanine ligase (EC 6.3.2.4). Genes: ddlB (ERCIPSTX3056_387, A0A451DJZ5)
  2 D-alanine + ATP = D-alanyl-D-alanine + ADP + phosphate + H(+) [RHEA:11224]
Member: UDP-N-acetylmuramate dehydrogenase (EC 1.3.1.98). Genes: murB (ERCIPSTX3056_317, A0A451DJN2)
  UDP-N-acetyl-alpha-D-muramate + NADP(+) = UDP-N-acetyl-3-O-(1-carboxyvinyl)-alpha-D-glucosamine + NADPH + H(+) [RHEA:12248]
Member: glutamate racemase (EC 5.1.1.3). Genes: murI (ERCIPSTX3056_586, A0A451DLE0)
  L-glutamate = D-glutamate [RHEA:12813]
Member: UDP-N-acetylmuramoyl-L-alanine--D-glutamate ligase (EC 6.3.2.9). Genes: murD (ERCIPSTX3056_383, A0A451DJU9)
  UDP-N-acetyl-alpha-D-muramoyl-L-alanine + D-glutamate + ATP = UDP-N-acetyl-alpha-D-muramoyl-L-alanyl-D-glutamate + ADP + phosphate + H(+) [RHEA:16429]
Member: UDP-N-acetylglucosamine 1-carboxyvinyltransferase (EC 2.5.1.7). Genes: murA (ERCIPSTX3056_207, A0A451DJ92)
  phosphoenolpyruvate + UDP-N-acetyl-alpha-D-glucosamine = UDP-N-acetyl-3-O-(1-carboxyvinyl)-alpha-D-glucosamine + phosphate [RHEA:18681]
Member: UDP-N-acetylmuramate--L-alanine ligase (EC 6.3.2.8). Genes: murC (ERCIPSTX3056_386, A0A451DJZ6)
  UDP-N-acetyl-alpha-D-muramate + L-alanine + ATP = UDP-N-acetyl-alpha-D-muramoyl-L-alanine + ADP + phosphate + H(+) [RHEA:23372]
Member: UDP-N-acetylmuramoyl-L-alanyl-D-glutamate--2,6-diaminopimelate ligase (EC 6.3.2.13). Genes: murE (ERCIPSTX3056_380, A0A451DJV1)
  UDP-N-acetyl-alpha-D-muramoyl-L-alanyl-D-glutamate + meso-2,6-diaminopimelate + ATP = UDP-N-acetyl-alpha-D-muramoyl-L-alanyl-gamma-D-glutamyl-meso-2,6-diaminopimelate + ADP + phosphate + H(+) [RHEA:23676]
Member: peptidoglycan glycosyltransferase (EC 2.4.99.28). Genes: mrdB (ERCIPSTX3056_226, A0A451DJD5), mrcB (ERCIPSTX3056_414, A0A451DK20), ftsW (ERCIPSTX3056_384B, A0A451DK36)
  [GlcNAc-(1->4)-Mur2Ac(oyl-L-Ala-gamma-D-Glu-L-Lys-D-Ala-D-Ala)](n)-di-trans,octa-cis-undecaprenyl diphosphate + beta-D-GlcNAc-(1->4)-Mur2Ac(oyl-L-Ala-gamma-D-Glu-L-Lys-D-Ala-D-Ala)-di-trans,octa-cis-undecaprenyl diphosphate = [GlcNAc-(1->4)-Mur2Ac(oyl-L-Ala-gamma-D-Glu-L-Lys-D-Ala-D-Ala)](n+1)-di-trans,octa-cis-undecaprenyl diphosphate + di-trans,octa-cis-undecaprenyl diphosphate + H(+) [RHEA:23708]
Member: UDP-N-acetylmuramoyl-tripeptide--D-alanyl-D-alanine ligase (EC 6.3.2.10). Genes: murF (ERCIPSTX3056_381, A0A451DJY6)
  D-alanyl-D-alanine + UDP-N-acetyl-alpha-D-muramoyl-L-alanyl-gamma-D-glutamyl-meso-2,6-diaminopimelate + ATP = UDP-N-acetyl-alpha-D-muramoyl-L-alanyl-gamma-D-glutamyl-meso-2,6-diaminopimeloyl-D-alanyl-D-alanine + ADP + phosphate + H(+) [RHEA:28374]
Member: phospho-N-acetylmuramoyl-pentapeptide-transferase (EC 2.7.8.13). Genes: mraY (ERCIPSTX3056_382, A0A451DJY3)
  UDP-N-acetyl-alpha-D-muramoyl-L-alanyl-gamma-D-glutamyl-meso-2,6-diaminopimeloyl-D-alanyl-D-alanine + di-trans,octa-cis-undecaprenyl phosphate = di-trans,octa-cis-undecaprenyl diphospho-N-acetyl-alpha-D-muramoyl-L-alanyl-D-glutamyl-meso-2,6-diaminopimeloyl-D-alanyl-D-alanine + UMP [RHEA:28386]
Member: undecaprenyldiphospho-muramoylpentapeptide beta-N-acetylglucosaminyltransferase (EC 2.4.1.227). Genes: murG (ERCIPSTX3056_385, A0A451DJW3)
  di-trans,octa-cis-undecaprenyl diphospho-N-acetyl-alpha-D-muramoyl-L-alanyl-D-glutamyl-meso-2,6-diaminopimeloyl-D-alanyl-D-alanine + UDP-N-acetyl-alpha-D-glucosamine = di-trans,octa-cis-undecaprenyl diphospho-[N-acetyl-alpha-D-glucosaminyl-(1->4)]-N-acetyl-alpha-D-muramoyl-L-alanyl-D-glutamyl-meso-2,6-diaminopimeloyl-D-alanyl-D-alanine + UDP + H(+) [RHEA:31227]
Other members. Genes: murJ (ERCIPSTX3056_161, A0A451DJC0), mrdA (ERCIPSTX3056_225, A0A451DJC9), ftsI (ERCIPSTX3056_379, A0A451DK17)
